MapMan bin: Protein translocation > chloroplast > inner envelope Sec2 post-import insertion system > component SecA2
Species: Helianthus annuus
Database: MapMan bin assignment (PLAZA 5.0)
Identifier: 23.1.4.1
Parent bin: Protein translocation > chloroplast > inner envelope Sec2 post-import insertion system

Genes assigned to this bin (1):
- HanXRQChr09g0260691
